1,4-dihydroxy-2-naphthoate biosynthesis in Nocardiopsis composta

Class: Quinol/quinone metabolism. Proteins placed by automatic annotation (unreviewed entries).

Sub-pathway: 1,4-dihydroxy-2-naphthoate from chorismate
Step 2 of 7: 2-succinyl-5-enolpyruvyl-6-hydroxy-3-cyclohexene-1-carboxylic-acid synthase (EC 2.2.1.9). Genes: menD (HDA36_001638, A0A7W8QJT9), menD (HDA36_006362, A0A7W8QU11)
  isochorismate + 2-oxoglutarate + H(+) = 5-enolpyruvoyl-6-hydroxy-2-succinyl-cyclohex-3-ene-1-carboxylate + CO2 [RHEA:25593]
Step 4 of 7: o-succinylbenzoate synthase (EC 4.2.1.113). Genes: menC (HDA36_001639, A0A7W8QJS5)
  (1R,6R)-6-hydroxy-2-succinyl-cyclohexa-2,4-diene-1-carboxylate = 2-succinylbenzoate + H2O [RHEA:10196]
Step 6 of 7: 1,4-dihydroxy-2-naphthoyl-CoA synthase (EC 4.1.3.36). Genes: menB (HDA36_001640, A0A7W8QL99), menB (HDA36_006361, A0A7W8QTC3)
  2-succinylbenzoyl-CoA + H(+) = 1,4-dihydroxy-2-naphthoyl-CoA + H2O [RHEA:26562]
